Phosphatidylinositol phosphate biosynthesis in Micrococcus luteus NCTC 2665

Class: Phospholipid metabolism. Proteins placed by automatic annotation (unreviewed entries).

Member. Genes: Mlut_10690 (C5CBI4)
  a CDP-1,2-diacyl-sn-glycerol + 1D-myo-inositol 3-phosphate = a 1,2-diacyl-sn-glycero-3-phospho-(1D-myo-inositol-3-phosphate) + CMP + H(+) [RHEA:60504]
  1,2-di-(9Z-octadecenoyl)-sn-glycero-3-cytidine-5'-diphosphate + 1D-myo-inositol 3-phosphate = 1,2-di-(9Z-octadecenoyl)-sn-glycero-3-phospho-(1D-myo-inositol-3-phosphate) + CMP + H(+) [RHEA:61216]
